Organism: Cannabis sativa

Inferred computationally, by protein orthology, from the curated rice pathway; names of forms and residue numbers follow that pathway's proteins.

Steps, following the curated links (steps without a link are placed after those that make their inputs):

(1) Conversion of uracil to dihydrouracil
NADPH + Ura => 5,6-Dihydrouracil + NADP+
Location: plastid stroma
Enzyme or catalyst: LOC115697488, dihydropyrimidine dehydrogenase (NADP+) activity (EC 1.3.1.2)
Where:
  Ura = uracil

(2) Conversion of dihydrouracil to ureidopropionate
H2O + 5,6-Dihydrouracil => UPROP
Location: cytosol
Enzyme or catalyst: LOC115709025, dihydropyrimidinase activity (EC 3.5.2.2)
Where:
  UPROP = N-carbamoyl-beta-alaninate
Followed by: step 3

(3) Formation of Beta-alanine from ureidopropionate
H2O + UPROP => NH3 + CO2 + b-Ala
Location: cytosol
Enzyme or catalyst: LOC115720568, beta-ureidopropionase activity (EC 3.5.1.6)
Where:
  b-Ala = beta-alanine zwitterion

Participating genes (3): LOC115697488, LOC115709025, LOC115720568

Name of the pathway: Beta-alanine biosynthesis III
Plant Reactome R-CSC-1119297; GO: beta-alanine biosynthetic process (GO:0019483)

Part of: Amino acid biosynthesis